Organism: Saccharomyces cerevisiae S288C

Components:
- COX3 (Cytochrome c oxidase subunit 3, UniProt P00420)
- COX4 (Cytochrome c oxidase subunit 4, mitochondrial, UniProt P04037)
- COX13 (Cytochrome c oxidase subunit 13, mitochondrial, UniProt P32799)
- RCF2 (Respiratory supercomplex factor 2, mitochondrial, UniProt P53721)

Evidence: machine learning method evidence used in automatic assertion (ECO:0008004)

Complex: Predicted complex COX13-COX3-COX4-RCF2
Complex Portal accession: CPX-27485